One subsystem of AGORA2 Lactobacillus salivarius GJ 24, a genome-scale metabolic model of Lactobacillus salivarius GJ 24, version 2.01: 4 reactions and 10 genes.
Reactions are grouped by the subsystem they have in other AGORA2 strains.

1. 2-mercaptoethanesulfonate,acetoacetate:NADP+ oxidoreductase
   Acetoacetate + Coenzyme M + NADP+ ⇌ CO2 + NADPH + 2-(2-Oxopropylthio)ethanesulfonate  (cytoplasm)
   Genes: WP_003707419.1

2. S-Methyl-3-phospho-1-thio-D-glycerate phosphohydrolase
   H2O + S-Methyl-3-phospho-1-thio-D-glycerate ⇌ H+ + S-Methyl-1-thio-D-glycerate + phosphate  (cytoplasm)
   Genes: LSGJ_RS02530 or WP_003707860.1

3. Thioredoxin reductase (EC 1.8.1.9)
   H+ + NADPH + Oxidized thioredoxin ⇌ NADP+ + Reduced thioredoxin  (cytoplasm)
   Genes: LSGJ_RS07830 or LSGJ_RS01530

4. Thiosulfate thiol sulfurtransferase
   2 Reduced glutathione + thiosulfate(2-) ⇌ Oxidized glutathione + Hydrogen sulfide + Sulfite  (cytoplasm)
   Genes: PTA89_RS04655 [WP_003700201.1] or WP_003708480.1 or LSGJ_RS04730 or LSGJ_RS05630 or WP_034998057.1

Genes: WP_003707419.1, LSGJ_RS02530, WP_003707860.1, LSGJ_RS07830, LSGJ_RS01530, PTA89_RS04655, WP_003708480.1, LSGJ_RS04730, LSGJ_RS05630, WP_034998057.1

Subsystem: Sulfur metabolism